Organism: Eucalyptus grandis
Source: MapMan bin assignment (PLAZA 5.0)

Regulatory factor (2):
LOC104426136 LOC104449129

MapMan bin: Chromatin organisation > chromatin structure > structure modulation
Identifier: 12.1.4
Parent bin: Chromatin organisation > chromatin structure
Child terms with annotated genes: Chromatin organisation > chromatin structure > structure modulation > regulatory factor (DEK) (2)
